Path2Models BMID000000140887: Phenylalanine, tyrosine and tryptophan biosynthesis
Organism: Monosiga brevicollis MX1
23 reactions and 9 genes.
The model assigns no subsystems; reactions are grouped by the KEGG pathway of their KEGG reaction, so a group may be only a fragment of its pathway. Arrows are two-way because the pipeline did not curate directions.

- H2O + D-glyceraldehyde 3-phosphate + L-tryptophan zwitterion <-> L-serine + (1S,2R)-1-C-(indol-3-yl)glycerol 3-phosphate(2-) in the intracellular. L-serine hydro-lyase [adding 1-C-(indol-3-yl)glycerol 3-phosphate; L-tryptophan and glyceraldehyde-3-phosphate-forming] (EC 4.2.1.20), encoded by MONBRDRAFT_26458.
- H(+) + 1-(2-carboxylatophenylamino)-1-deoxy-D-ribulose 5-phosphate(3-) <-> CO(2) + H2O + (1S,2R)-1-C-(indol-3-yl)glycerol 3-phosphate(2-) in the intracellular. 1-(2-Carboxyphenylamino)-1-deoxy-D-ribulose-5-phosphate carboxy-lyase(cyclizing) (EC 4.1.1.48), encoded by MONBRDRAFT_903.
- 2-oxoglutarate + L-phenylalanine <-> keto-phenylpyruvate + L-glutamate in the intracellular. L-Phenylalanine:2-oxoglutarate aminotransferase (EC 2.6.1.1, 2.6.1.24, 2.6.1.42, 2.6.1.5, 2.6.1.57, 2.6.1.58, 2.6.1.60, 2.6.1.7, 2.6.1.9), encoded by MONBRDRAFT_39309 or MONBRDRAFT_21358.
- 2-oxoglutarate + L-tyrosine zwitterion <-> 3-(4-hydroxyphenyl)pyruvate + L-glutamate in the intracellular. L-tyrosine:2-oxoglutarate aminotransferase (EC 2.6.1.1, 2.6.1.5, 2.6.1.57, 2.6.1.9), encoded by MONBRDRAFT_21358 or MONBRDRAFT_39309.
- H(+) + H2O + dioxygen + L-tyrosine zwitterion <-> H(+) + NH4(+) + 3-(4-hydroxyphenyl)pyruvate + hydrogen peroxide in the intracellular. L-Tyrosine:oxygen oxidoreductase (deaminating) (EC 1.4.3.2), encoded by MONBRDRAFT_21358 or MONBRDRAFT_39309.
- pyruvate + L-tyrosine zwitterion <-> 3-(4-hydroxyphenyl)pyruvate + L-alanine zwitterion in the intracellular. L-tyrosine:pyruvate aminotransferase (EC 2.6.1.58), encoded by MONBRDRAFT_21358 or MONBRDRAFT_39309.
- pyruvate + L-phenylalanine <-> keto-phenylpyruvate + L-alanine zwitterion in the intracellular. L-phenylalanine:pyruvate aminotransferase (EC 2.6.1.58), encoded by MONBRDRAFT_21358 or MONBRDRAFT_39309.
- H2O + NAD(+) + L-phenylalanine <-> H(+) + NADH(2-) + NH4(+) + keto-phenylpyruvate in the intracellular. L-phenylalanine:NAD+ oxidoreductase (deaminating) (EC 1.4.1.20, 1.4.1.9), encoded by MONBRDRAFT_21358 or MONBRDRAFT_39309.
- H(+) + NADH(2-) + 3-Dehydroshikimate <-> shikimate + NAD(+) in the intracellular. shikimate:NAD+ 3-oxidoreductase (EC 1.1.1.-, 1.1.1.25, 1.1.1.282), encoded by MONBRDRAFT_32780.
- H(+) + 3-phosphoshikimate + ADP <-> ATP + shikimate in the intracellular. ATP:shikimate 3-phosphotransferase (EC 2.7.1.71), encoded by MONBRDRAFT_32780.
- H(+) + NADPH + 3-Dehydroshikimate <-> NADP(+) + shikimate in the intracellular. Shikimate:NADP+ 3-oxidoreductase (EC 1.1.1.25, 1.1.1.282), encoded by MONBRDRAFT_32780.
- 3-Dehydroshikimate + pyrroloquinoline quinol(3-) <-> pyrroloquinoline quinone + shikimate in the intracellular. Shikimate:pyrroloquinoline-quinone 3-oxidoreductase (EC 1.1.5.8, 1.1.99.25), encoded by MONBRDRAFT_32780.
- H(+) + anthranilate + H2O + pyruvate <-> NH4(+) + chorismate(2-) in the intracellular. chorismate pyruvate-lyase (amino-accepting; anthranilate-forming) (EC 4.1.3.27), encoded by MONBRDRAFT_903.
- chorismate(2-) + phosphate <-> 5-O-(1-carboxylatovinyl)-3-phosphonatoshikimate in the intracellular. 5-O-(1-Carboxyvinyl)-3-phosphoshikimate phosphate-lyase (chorismate-forming) (EC 4.2.3.5), encoded by MONBRDRAFT_32779.
- 3-phosphoshikimate + phosphoenolpyruvate <-> 5-O-(1-carboxylatovinyl)-3-phosphonatoshikimate + phosphate in the intracellular. Phosphoenolpyruvate:3-phosphoshikimate 5-O-(1-carboxyvinyl)-transferase (EC 2.5.1.19), encoded by MONBRDRAFT_32780.
- H(+) + anthranilate + pyruvate + L-glutamate <-> chorismate(2-) + L-glutamine zwitterion in the intracellular. Chorismate pyruvate-lyase (amino-accepting) (EC 4.1.3.27), encoded by MONBRDRAFT_903.
- chorismate(2-) <-> prephenate in the intracellular. Chorismate pyruvatemutase (EC 5.4.99.5), encoded by MONBRDRAFT_10005.
- H2O + dioxygen + L-phenylalanine <-> NH4(+) + keto-phenylpyruvate + hydrogen peroxide in the intracellular. L-Phenylalanine:oxygen oxidoreductase (deaminating) (EC 1.4.3.2), encoded by MONBRDRAFT_21358 or MONBRDRAFT_39309.
- 5,6,7,8-tetrahydrobiopterin + dioxygen + L-phenylalanine <-> H2O + D-erythro-7,8-dihydrobiopterin + L-tyrosine zwitterion in the intracellular. L-Phenylalanine,tetrahydrobiopterin:oxygen oxidoreductase (4-hydroxylating) (EC 1.14.16.1), encoded by MONBRDRAFT_31770.
- H2O + D-erythrose 4-phosphate(2-) + phosphoenolpyruvate <-> 7-phospho-2-dehydro-3-deoxy-D-arabino-heptonate + phosphate in the intracellular. Phosphoenolpyruvate:D-erythrose-4-phosphate C-(1-carboxyvinyl)transferase (phosphate hydrolysing, 2-carboxy-2-oxoethyl-forming) (EC 2.5.1.54, 4.1.2.15), encoded by MONBRDRAFT_30543.
- (-)-3-dehydroquinate + phosphate <-> 7-phospho-2-dehydro-3-deoxy-D-arabino-heptonate in the intracellular. 2-Dehydro-3-deoxy-D-arabino-heptonate 7-phosphate phosphate-lyase (cyclyzing) (EC 4.2.3.4, 4.6.1.3), encoded by MONBRDRAFT_32780.
- N-(5-phosphonato-beta-D-ribosyl)anthranilate <-> 1-(2-carboxylatophenylamino)-1-deoxy-D-ribulose 5-phosphate(3-) in the intracellular. N-(5-Phospho-beta-D-ribosyl)anthranilate ketol-isomerase (EC 5.3.1.24), encoded by MONBRDRAFT_903.
- H2O + 3-Dehydroshikimate <-> (-)-3-dehydroquinate in the intracellular. 3-Dehydroquinate hydro-lyase (EC 4.2.1.10), encoded by MONBRDRAFT_32780.